# Protein biosynthesis > organelle machinery > plastidial ribosome > large ribosomal subunit proteome

Organism: Amborella trichopoda
Source: MapMan bin assignment (PLAZA 5.0)

Protein biosynthesis > organelle machinery > plastidial ribosome > large ribosomal subunit proteome > component psRPL1 (1):
ATR0320G017

Protein biosynthesis > organelle machinery > plastidial ribosome > large ribosomal subunit proteome > component psRPL12 (1):
ATR0789G179

Protein biosynthesis > organelle machinery > plastidial ribosome > large ribosomal subunit proteome > component psRPL13 (1):
- ATR0800G053

Protein biosynthesis > organelle machinery > plastidial ribosome > large ribosomal subunit proteome > component psRPL14 (1):
- ATR0306G001

Protein biosynthesis > organelle machinery > plastidial ribosome > large ribosomal subunit proteome > component psRPL15 (1):
- ATR0171G026

Protein biosynthesis > organelle machinery > plastidial ribosome > large ribosomal subunit proteome > component psRPL17 (1):
ATR1127G028

Protein biosynthesis > organelle machinery > plastidial ribosome > large ribosomal subunit proteome > component psRPL18 (1):
ATR0561G067

Protein biosynthesis > organelle machinery > plastidial ribosome > large ribosomal subunit proteome > component psRPL19 (1):
ATR0665G091

Protein biosynthesis > organelle machinery > plastidial ribosome > large ribosomal subunit proteome > component psRPL21 (1):
ATR0709G076

Protein biosynthesis > organelle machinery > plastidial ribosome > large ribosomal subunit proteome > component psRPL24 (1):
- ATR1088G047

Protein biosynthesis > organelle machinery > plastidial ribosome > large ribosomal subunit proteome > component psRPL27 (1):
- ATR0561G222

Protein biosynthesis > organelle machinery > plastidial ribosome > large ribosomal subunit proteome > component psRPL28 (1):
ATR0736G074

Protein biosynthesis > organelle machinery > plastidial ribosome > large ribosomal subunit proteome > component psRPL29 (1):
ATR0782G037

Protein biosynthesis > organelle machinery > plastidial ribosome > large ribosomal subunit proteome > component psRPL31 (1):
ATR0568G031

Protein biosynthesis > organelle machinery > plastidial ribosome > large ribosomal subunit proteome > component psRPL34 (1):
- ATR0602G014

Protein biosynthesis > organelle machinery > plastidial ribosome > large ribosomal subunit proteome > component psRPL3 (1):
ATR0693G201

Protein biosynthesis > organelle machinery > plastidial ribosome > large ribosomal subunit proteome > component psRPL35 (1):
ATR0580G126

Protein biosynthesis > organelle machinery > plastidial ribosome > large ribosomal subunit proteome > component psPSRP5 (1):
- ATR0787G086

Protein biosynthesis > organelle machinery > plastidial ribosome > large ribosomal subunit proteome > component psPSRP6 (1):
ATR0767G231

Protein biosynthesis > organelle machinery > plastidial ribosome > large ribosomal subunit proteome > component psRPL4 (1):
- ATR0618G074

Protein biosynthesis > organelle machinery > plastidial ribosome > large ribosomal subunit proteome > component psRPL5 (1):
ATR0661G584

Protein biosynthesis > organelle machinery > plastidial ribosome > large ribosomal subunit proteome > component psRPL6 (1):
- ATR0752G019

Protein biosynthesis > organelle machinery > plastidial ribosome > large ribosomal subunit proteome > component psRPL9 (1):
ATR0043G002

Protein biosynthesis > organelle machinery > plastidial ribosome > large ribosomal subunit proteome > component psRPL10 or mtRPL10 (1):
ATR0594G228

Protein biosynthesis > organelle machinery > plastidial ribosome > large ribosomal subunit proteome > component psRPL11 (1):
ATR0661G185

Identifier: 17.7.2.1
Parent bin: Protein biosynthesis > organelle machinery > plastidial ribosome
Child terms with annotated genes: Protein biosynthesis > organelle machinery > plastidial ribosome > large ribosomal subunit proteome > component psRPL1 (1); Protein biosynthesis > organelle machinery > plastidial ribosome > large ribosomal subunit proteome > component psRPL12 (1); Protein biosynthesis > organelle machinery > plastidial ribosome > large ribosomal subunit proteome > component psRPL13 (1); Protein biosynthesis > organelle machinery > plastidial ribosome > large ribosomal subunit proteome > component psRPL14 (1); Protein biosynthesis > organelle machinery > plastidial ribosome > large ribosomal subunit proteome > component psRPL15 (1); Protein biosynthesis > organelle machinery > plastidial ribosome > large ribosomal subunit proteome > component psRPL17 (1); Protein biosynthesis > organelle machinery > plastidial ribosome > large ribosomal subunit proteome > component psRPL18 (1); Protein biosynthesis > organelle machinery > plastidial ribosome > large ribosomal subunit proteome > component psRPL19 (1); Protein biosynthesis > organelle machinery > plastidial ribosome > large ribosomal subunit proteome > component psRPL21 (1); Protein biosynthesis > organelle machinery > plastidial ribosome > large ribosomal subunit proteome > component psRPL24 (1); Protein biosynthesis > organelle machinery > plastidial ribosome > large ribosomal subunit proteome > component psRPL27 (1); Protein biosynthesis > organelle machinery > plastidial ribosome > large ribosomal subunit proteome > component psRPL28 (1); Protein biosynthesis > organelle machinery > plastidial ribosome > large ribosomal subunit proteome > component psRPL29 (1); Protein biosynthesis > organelle machinery > plastidial ribosome > large ribosomal subunit proteome > component psRPL31 (1); Protein biosynthesis > organelle machinery > plastidial ribosome > large ribosomal subunit proteome > component psRPL34 (1); Protein biosynthesis > organelle machinery > plastidial ribosome > large ribosomal subunit proteome > component psRPL3 (1); Protein biosynthesis > organelle machinery > plastidial ribosome > large ribosomal subunit proteome > component psRPL35 (1); Protein biosynthesis > organelle machinery > plastidial ribosome > large ribosomal subunit proteome > component psPSRP5 (1); Protein biosynthesis > organelle machinery > plastidial ribosome > large ribosomal subunit proteome > component psPSRP6 (1); Protein biosynthesis > organelle machinery > plastidial ribosome > large ribosomal subunit proteome > component psRPL4 (1); Protein biosynthesis > organelle machinery > plastidial ribosome > large ribosomal subunit proteome > component psRPL5 (1); Protein biosynthesis > organelle machinery > plastidial ribosome > large ribosomal subunit proteome > component psRPL6 (1); Protein biosynthesis > organelle machinery > plastidial ribosome > large ribosomal subunit proteome > component psRPL9 (1); Protein biosynthesis > organelle machinery > plastidial ribosome > large ribosomal subunit proteome > component psRPL10 or mtRPL10 (1); Protein biosynthesis > organelle machinery > plastidial ribosome > large ribosomal subunit proteome > component psRPL11 (1)
